A KEGG organism pathway
Organism: Chlamydia avium (Prokaryotes > Bacteria > Chlamydiota > Chlamydia)
Derived from the reference map by orthology, which does not show that the pathway is active here.

Interactions and regulation (reference wiring, genes placed by orthology):
  Key: -> activation, -| inhibition, => induced expression, =| repressed expression, --- binding, -+- dissociation, ..> indirect effect, -/- lost interaction, ... state change.
  ptsI -> ptsH (phosphorylation)
  Nitrogen is linked to M832_01580 [ptsN]/M832_01590 [ptsN] (relation type not given)

Genes:
  ptsI (M832_01470): Phosphoenolpyruvate-protein phosphotransferase [K08483; EC 2.7.3.9]
  ptsH (M832_01460): Phosphocarrier protein HPr [K02784]
  M832_01580: Phosphoenolpyruvate-dependent sugar phosphotransferase system, EIIA 2 family protein [K02806; EC 2.7.1.-]
  M832_01590: DNA binding , excisionase family domain protein [K02806; EC 2.7.1.-]

Name of this pathway: Phosphotransferase system (PTS) - Chlamydia avium
KEGG pathway cav02060
Class: Environmental Information Processing > Membrane transport
